One subsystem of Gut microbiome atlas model msp_0759, a genome-scale metabolic model of unclassified Clostridiales 5 (metagenomic species pangenome msp_0759): 3 reactions.
The model file names no subsystems; reactions are grouped by the subsystem or pathway that their identifiers have in BiGG, VMH, KEGG or MetaCyc, so a group may be only a fragment of its pathway.

1. L-Glutamate racemase, EC 5.1.1.3
   L-Glutamate <=> D-Glutamate  (cytosol)

2. UDP-N-acetylmuramoyl-L-alanine:D-glutamate ligase(ADP-forming), EC 6.3.2.9
   ATP + D-Glutamate + UDP-N-acetylmuramoyl-L-alanine => ADP + Phosphate + H+ + UDP-N-acetylmuramoyl-L-alanyl-D-glutamate  (cytosol)

3. UDP-N-acetylmuramate:L-alanine ligase (ADP-forming), EC 6.3.2.8
   ATP + L-Alanine + UDP-MurNAc => ADP + Phosphate + H+ + UDP-N-acetylmuramoyl-L-alanine  (cytosol)

Subsystem: D-Glutamine and D-glutamate metabolism